Glycerophospholipid metabolism - Candidatus Rickettsia kotlanii
KEGG pathway rkt00564
Organism: Candidatus Rickettsia kotlanii (Prokaryotes > Bacteria > Alphaproteobacteria > Rickettsia)
The steps and any description are KEGG's general ones. This genome's genes are matched to them by orthology.
Only part of this genome's gene assignments is listed here.
Class: Metabolism > Lipid metabolism

Phosphatidylethanolamine (PE) biosynthesis, PA => PS => PE (module M00093, complete in this genome):
1) Phosphatidate => CDP-diacylglycerol. CTP + Phosphatidate <=> Diphosphate + CDP-diacylglycerol (R01799, EC 2.7.7.41). Catalysed by phosphatidate cytidylyltransferase: cdsA (FLA4_09830).
2) CDP-diacylglycerol => Phosphatidylserine. Reaction R01800.
3) Phosphatidylserine => Phosphatidylethanolamine. Phosphatidylserine <=> Phosphatidylethanolamine + CO2 (R02055, EC 4.1.1.65). Catalysed by phosphatidylserine decarboxylase: psd (FLA4_07320).

Further reactions:
Phosphatidylcholine => Phosphatidate. Phosphatidylcholine + H2O <=> Phosphatidate + Choline (R01310, EC 3.1.4.4). Catalysed by phospholipase D: pld (FLA4_03140).
Phosphatidylethanolamine => Phosphatidate. Phosphatidylethanolamine + H2O <=> Ethanolamine + Phosphatidate (R02051, EC 3.1.4.4). Catalysed by phospholipase D: pld.
2-Acyl-sn-glycero-3-phosphoethanolamine => Phosphatidylethanolamine. Acyl-[acyl-carrier protein] + 2-Acyl-sn-glycero-3-phosphoethanolamine <=> Acyl-carrier protein + Phosphatidylethanolamine (R04864, EC 2.3.1.40). Catalysed by acyl-[acyl-carrier-protein]-phospholipid O-acyltransferase / long-chain-fatty-acid--[acyl-carrier-protein] ligase: FLA4_00360.
CDP-diacylglycerol => Phosphatidylglycerophosphate. CDP-diacylglycerol + sn-Glycerol 3-phosphate <=> CMP + Phosphatidylglycerophosphate (R01801, EC 2.7.8.5). Catalysed by CDP-diacylglycerol---glycerol-3-phosphate 3-phosphatidyltransferase: pgsA (FLA4_04860).

Modules complete in this genome:
Phosphatidylethanolamine (PE) biosynthesis, PA => PS => PE (M00093)
